GMP biosynthesis in Rhodospira trueperi

Class: Purine metabolism. Proteins placed by automatic annotation (unreviewed entries).

Sub-pathway: GMP from XMP (L-Gln route)
Step 1 of 1: GMP synthase (glutamine-hydrolyzing) (EC 6.3.5.2). Genes: guaA (SAMN05421720_11056, A0A1G7EZZ2)
  XMP + L-glutamine + ATP + H2O = GMP + L-glutamate + AMP + diphosphate + 2 H(+) [RHEA:11680]
